One subsystem of EMBL GEMs Aquisalimonas asiatica CGMCC 1 6291, a genome-scale metabolic model of Aquisalimonas asiatica CGMCC 1 6291: 7 reactions and 9 genes.
The model file names no subsystems; reactions are grouped by the subsystem or pathway that their identifiers have in BiGG, VMH, KEGG or MetaCyc, so a group may be only a fragment of its pathway.

1. Isocitrate lyase, EC 4.1.3.1
   Isocitrate → Glyoxylate + Succinate  (cytosol)
   Genes: WP_091639560.1

2. Malate synthase, EC 2.3.3.9
   Acetyl-CoA + Glyoxylate + H2O → CoA + H+ + L-Malate  (cytosol)
   Genes: WP_091639861.1

3. Malic enzyme (NADP), EC 1.1.1.40
   L-Malate + NADP+ → CO2 + NADPH + Pyruvate  (cytosol)
   Genes: WP_091642472.1 or WP_091644869.1

4. Inorganic diphosphatase, EC 3.6.1.1
   H2O + Diphosphate → H+ + 2 Phosphate  (cytosol)
   Genes: WP_091639788.1 or WP_091641160.1 or WP_091644108.1

5. Inorganic triphosphatase, EC 3.6.1.25
   H2O + Inorganic triphosphate → H+ + Phosphate + Diphosphate  (cytosol)
   Genes: WP_091639788.1 or WP_091641160.1

6. Phosphoenolpyruvate carboxylase, EC 4.1.1.31
   CO2 + H2O + Phosphoenolpyruvate → H+ + Oxaloacetate + Phosphate  (cytosol)
   Genes: WP_091646005.1

7. Phosphoenolpyruvate carboxykinase, EC 4.1.1.49
   ATP + Oxaloacetate → ADP + CO2 + Phosphoenolpyruvate  (cytosol)
   Genes: WP_091640695.1

Genes: WP_091639560.1, WP_091639861.1, WP_091642472.1, WP_091644869.1, WP_091639788.1, WP_091641160.1, WP_091644108.1, WP_091646005.1, WP_091640695.1

Subsystem: Anaplerotic Reactions